GMP biosynthesis in Luteimonas viscosa

Class: Purine metabolism. Proteins placed by automatic annotation (unreviewed entries).

Sub-pathway: GMP from XMP (L-Gln route)
Step 1 of 1: GMP synthase (glutamine-hydrolyzing) (EC 6.3.5.2). Genes: guaA (FZO89_17005, A0A5D4XIZ6)
  XMP + L-glutamine + ATP + H2O = GMP + L-glutamate + AMP + diphosphate + 2 H(+) [RHEA:11680]
